Heatr3
Organism: Mus musculus (translated from human by orthology)
Evidence: text mining, prediction, high-throughput screens or automatic expansion of pathway diagrams; not curated as such by hand
Identifier: Q8BQM4
Protein name: HEAT repeat-containing protein 3

Text-mined or predicted regulation:
1. Transcription factors without a cited paper, each regulates transcription of Heatr3: Cebpa, Ctcf, Egr1, Ets1, Foxa1 [PAZAR, DoRothEA confidence D]; Gtf2b [ENCODE-proximal]